# Ether lipid metabolism - Populus nigra (Lombardy poplar)
KEGG pathway pnz00565
Organism: Populus nigra (Lombardy poplar) (Eukaryotes > Plants > Eudicots > Willow family)
The steps and any description are KEGG's general ones. This genome's genes are matched to them by orthology.
Class: Metabolism > Lipid metabolism

Reactions:
O-1-Alk-1-enyl-2-acyl-sn-glycero-3-phosphoethanolamine => 1-(1-Alkenyl)-sn-glycero-3-phosphoethanolamine. O-1-Alk-1-enyl-2-acyl-sn-glycero-3-phosphoethanolamine + H2O <=> 1-(1-Alkenyl)-sn-glycero-3-phosphoethanolamine + Carboxylate (R07379, EC 3.1.1.4). Catalysed by secretory phospholipase A2: 133673963, 133690061; TAG lipase / steryl ester hydrolase / phospholipase A2 / LPA acyltransferase: 133677681, 133689382.
O-1-Alk-1-enyl-2-acyl-sn-glycero-3-phosphoethanolamine => 1-Alkenyl-2-acylglycerol. O-1-Alk-1-enyl-2-acyl-sn-glycero-3-phosphoethanolamine + H2O <=> 1-Alkenyl-2-acylglycerol + Ethanolamine phosphate (R07381, EC 3.1.4.3). Catalysed by phospholipase C: 133669859, 133675216, 133675818, 133678540, 133680352, 133680534, 133704230.
O-1-Alk-1-enyl-2-acyl-sn-glycero-3-phosphoethanolamine <=> 1-Alkenyl-2-acylglycerol. O-1-Alk-1-enyl-2-acyl-sn-glycero-3-phosphoethanolamine + CMP <=> 1-Alkenyl-2-acylglycerol + CDP-ethanolamine (R07384, EC 2.7.8.1). Catalysed by ethanolaminephosphotransferase: 133697767, 133705672.
O-1-Alk-1-enyl-2-acyl-sn-glycero-3-phosphoethanolamine => 2-Acyl-1-(1-alkenyl)-sn-glycero-3-phosphate. O-1-Alk-1-enyl-2-acyl-sn-glycero-3-phosphoethanolamine + H2O <=> 2-Acyl-1-(1-alkenyl)-sn-glycero-3-phosphate + Ethanolamine (R07385, EC 3.1.4.4). Catalysed by phospholipase D1/2: 133669607, 133670872, 133673188, 133674093, 133677153, 133682537, 133682650, 133689990, 133690710, 133692415, 133694087, 133694787, 133697258, 133701032, 133701150, 133702203; phospholipase D3/4: 133674103.
1-Organyl-2-lyso-sn-glycero-3-phosphocholine => 2-Acetyl-1-alkyl-sn-glycero-3-phosphocholine. Acetyl-CoA + 1-Organyl-2-lyso-sn-glycero-3-phosphocholine <=> CoA + 2-Acetyl-1-alkyl-sn-glycero-3-phosphocholine (R03437, EC 2.3.1.67). Catalysed by lysophosphatidylcholine acyltransferase / lyso-PAF acetyltransferase: 133682224, 133683076, 133691288; lysophospholipid acyltransferase: 133677229, 133701864.
1-Organyl-2-lyso-sn-glycero-3-phosphocholine => 1-Radyl-2-acyl-sn-glycero-3-phosphocholine. Acyl-CoA + 1-Organyl-2-lyso-sn-glycero-3-phosphocholine <=> CoA + 1-Radyl-2-acyl-sn-glycero-3-phosphocholine (R03438, EC 2.3.1.23). Catalysed by lysophosphatidylcholine acyltransferase / lyso-PAF acetyltransferase: 133682224, 133683076, 133691288.
1-Radyl-2-acyl-sn-glycero-3-phosphocholine => 1-Organyl-2-lyso-sn-glycero-3-phosphocholine. 1-Radyl-2-acyl-sn-glycero-3-phosphocholine + H2O <=> 1-Organyl-2-lyso-sn-glycero-3-phosphocholine + Carboxylate (R07387, EC 3.1.1.4). Catalysed by secretory phospholipase A2: 133673963, 133690061; TAG lipase / steryl ester hydrolase / phospholipase A2 / LPA acyltransferase: 133677681, 133689382.
1-Alkyl-2-acylglycerol => 1-Alkyl-2-acylglycerophosphoethanolamine. CDP-ethanolamine + 1-Alkyl-2-acylglycerol <=> CMP + 1-Alkyl-2-acylglycerophosphoethanolamine (R06364, EC 2.7.8.1). Catalysed by ethanolaminephosphotransferase: 133697767, 133705672.
